# Efferocytosis - Nitratireductor thuwali
KEGG pathway ntu04148
Organism: Nitratireductor thuwali (Prokaryotes > Bacteria > Alphaproteobacteria > Nitratireductor)
The steps and any description are KEGG's general ones. This genome's genes are matched to them by orthology.
Class: Cellular Processes > Transport and catabolism

Genes:
- petA (NTH_00805): ubiquinol-cytochrome c reductase iron-sulfur subunit [K00411; EC 7.1.1.8]
- ldc_1 (NTH_00609): ornithine decarboxylase [K01581; EC 4.1.1.17]
- ldc_2 (NTH_01288): ornithine decarboxylase [K01581; EC 4.1.1.17]
